heme b biosynthesis I (aerobic)

Organism: Calotropis gigantea
Source: CgiganteaCyc enzyme list, placed on PMN pathways by enzyme name (computationally predicted pathway/genome database)

Identifier: HEME-BIOSYNTHESIS-II
Pathway class: Heme b Biosynthesis
Part of: superpathay of heme b biosynthesis from glutamate
Linked pathways: heme b -> protoheme + (2E,6E)-farnesyl diphosphate + H2O => ferroheme o + diphosphate; uroporphyrinogen-III -> tetrapyrrole biosynthesis I (from glutamate)
Evidence in the reference record: experimental

Summary (from the reference record of this pathway):
General background: Heme (protoheme, heme b) is an iron-containing prosthetic group found in many essential proteins including cytochromes and heme-containing globins. It is a porphyrin member of the cyclic tetrapyrroles. It is biosynthesized as protoheme, but different derivatives of protoheme can be formed that differ in modifications to the porphyrin ring, including how it is bound to the protein, such as for instance in heme o or heme d. The protoheme biosynthetic pathway shown here for plants is generally found in archae and some bacteria (including ECOLI) [PMID 13680202] [PMID 12177321] [PMID 16093570]. In all these organisms the tetrapyrrole biosynthesis pathway starts with glutamate (see tetrapyrrole biosynthesis I (from glutamate)). Plants biosynthesize heme and compounds derived from heme via glutamate for various biological functions such as photosynthetic and respiratory cytochromes (energy transduction), oxidases (catalase, peroxidase) employed for scavenging reactive oxygen species (ROS), hemoglobin including leghemoglobin (oxygen homeostasis) and cytochrome P450 for the production of specialized (secondary) metabolites [PMID 17416636]. There is a similar pathway for the biosynthesis of heme in E.coli and several other species of bacteria. However, it includes an enzyme, anaerobic coproporphyrinogen III oxidase (EC 1.3.99.22), that can catalyze the transition from coproporphyrinogen III to protoporphyrinogen IX without the need for molecular oxygen. This enzyme is found in many bacteria, but does not appear to be present in archaea or eukarya (the only reference for the enzyme in a eukaryote is in the organism Tetrahymena thermophila, but this finding is based on sequence analysis alone, and has not been verified biochemically) [PMID 12114526]. About the pathway: There are several branchpoints along the way from glutamate to heme that give rise to various other essential, structural related compounds of heme. One branch point at uroporphyrinogen-III leads to biosynthesis of siroheme (see siroheme biosynthesis), a heme-like prosthetic group that is found in only two but indispensable plant enzymes, sulfite and nitrite reductases [PMID 9006913]. A second branch point at protoporphyrin IX leads to biosynthesis of chlorophyll in plants (see 3,8-divinyl-chlorophyllide a biosynthesis I (aerobic, light-dependent)) and bacteriochlorophyll in photosynthetic bacteria. Two enzymes at that branchpoint, i.e. ferrochelatase [PMID 17416636] and Mg-chelatase decide whether protoporphyrin IX is channeled towards Mg-containing chlorophyllides or Fe-containing hemes. The two ferrochelatases (FC1 and FC2) found in Arabidopsis thaliana have been identified and characterized. The difference in expression pattern and localization between the two ferrochelatases has been interpreted as a division of the corresponding function. FC1 has been shown to be co-expressed with the entry enzyme of the tetrapyrrole biosynthesis I (from glutamate), i.e. glutamyl-tRNA reductase (HEMA2) and is involved under normal conditions in heme biosynthesis in non-photosynthetic tissues. However, under oxidative stress, FC1 together with HEMA2 is induced in photosynthetic tissues and contributes to heme supply for defensive hemoproteins such as cytochrome P450's. The other cooperative pair, i.e. FC2 and HEMA1 is involved under normal conditions in heme biosynthesis in photosynthetic tissues [PMID 17416636]. Two more enzymes involved in the heme biosynthesis have been characterized in Arabidopsis thaliana so far. Coproporphyrinogen III oxidase, which forms protoporphyrinogen IX by oxidative decarboxylation and protoporphyrinogen oxidase generating protoporphyrin IX the aforementioned branchpoint compound of the pathway [PMID 8982084].

Reactions in order:
1. uroporphyrinogen-III + 4 H+ => coproporphyrinogen III + 4 CO2 (EC 4.1.1.37; UROGENDECARBOX-RXN)
   enzyme: uroporphyrinogen decarboxylase, encoded by CAL_G002606, CAL_G009265
2. coproporphyrinogen III + dioxygen + 2 H+ => protoporphyrinogen IX + 2 CO2 + 2 H2O (EC 1.3.3.3; RXN0-1461)
   enzyme: coproporphyrinogen III oxidase, encoded by CAL_G011220
3. protoporphyrinogen IX + 3 dioxygen => protoporphyrin IX + 3 hydrogen peroxide (EC 1.3.3.4; PROTOPORGENOXI-RXN)
   enzyme: protoporphyrinogen oxidase, encoded by CAL_G010272, CAL_G004196, CAL_G012477
4. protoporphyrin IX + Fe2+ => protoheme + 2 H+ (EC 4.98.1.1; PROTOHEMEFERROCHELAT-RXN; location: periplasm (sensu Gram-negative Bacteria), cytosol)
   enzyme: ferrochelatase, encoded by CAL_G008957, CAL_G006617

Genes (8): CAL_G002606, CAL_G009265, CAL_G011220, CAL_G010272, CAL_G004196, CAL_G012477, CAL_G008957, CAL_G006617
